Organism: Colletotrichum nymphaeae SA-01. Proteins placed by automatic annotation (unreviewed entries).

Sub-pathway: 5-aminolevulinate from glycine
Step 1 of 1: 5-aminolevulinate synthase (EC 2.3.1.37). Genes: CNYM01_05031 (A0A135TDN8)
  succinyl-CoA + glycine + H(+) = 5-aminolevulinate + CO2 + CoA [RHEA:12921]

Sub-pathway: coproporphyrinogen-III from 5-aminolevulinate
Step 1 of 4: porphobilinogen synthase (EC 4.2.1.24). Genes: CNYM01_10047 (A0A135SLF1)
  2 5-aminolevulinate = porphobilinogen + 2 H2O + H(+) [RHEA:24064]
Step 2 of 4: hydroxymethylbilane synthase (EC 2.5.1.61). Genes: CNYM01_05916 (A0A135UNI8)
  4 porphobilinogen + H2O = hydroxymethylbilane + 4 NH4(+) [RHEA:13185]
Step 4 of 4: uroporphyrinogen decarboxylase (EC 4.1.1.37). Genes: CNYM01_12779 (A0A135TSN9)
  uroporphyrinogen III + 4 H(+) = coproporphyrinogen III + 4 CO2 [RHEA:19865]
  uroporphyrinogen I + 4 H(+) = coproporphyrinogen I + 4 CO2 [RHEA:31239]

Sub-pathway: protoporphyrin-IX from protoporphyrinogen-IX
Step 1 of 1: protoporphyrinogen oxidase (EC 1.3.3.4). Genes: CNYM01_09287 (A0A135U143)
  protoporphyrinogen IX + 3 O2 = protoporphyrin IX + 3 H2O2 [RHEA:25576]

Not placed at a step:
Other members. Genes: CNYM01_05805 (A0A135S5C8), CNYM01_10301 (A0A135TS27)

Pathway: protoporphyrin-IX biosynthesis (porphyrin-containing compound metabolism) in Colletotrichum nymphaeae SA-01.
